KBase model GCF_000007305.1: Pyrimidine metabolism
Organism: Pyrococcus furiosus DSM 3638
26 reactions and 18 genes.
The model file names no subsystems; reactions are grouped by the subsystem or pathway that their identifiers have in BiGG, VMH, KEGG or MetaCyc, so a group may be only a fragment of its pathway.

1. ATP:CMP phosphotransferase, EC 2.7.4.14, 2.7.4.25
   ATP + CMP + H+ <-> ADP + CDP  (cytosol)
   Genes: cmk [PF_RS04120]

2. ATP:CDP phosphotransferase, EC 2.7.4.6
   ATP + CDP <-> ADP + CTP  (cytosol)
   Genes: ndk [PF_RS04675]

3. 2'-Deoxyuridine 5'-triphosphate:oxydized-thioredoxin 2'-oxidoreductase, EC 1.17.4.2
   CTP + trdrd -> H2O + dCTP + trdox  (cytosol)
   Genes: PF_RS09955

4. ATP:dCDP phosphotransferase, EC 2.7.4.6
   ATP + dCDP <-> ADP + dCTP  (cytosol)
   Genes: ndk [PF_RS04675]

5. dCTP aminohydrolase, EC 3.5.4.13
   H2O + H+ + dCTP -> NH3 + dUTP  (cytosol)
   Genes: dcd [PF_RS10085]

6. ATP:dUDP phosphotransferase, EC 2.7.4.6
   ATP + dUDP <-> ADP + dUTP  (cytosol)
   Genes: ndk [PF_RS04675]

7. NADPH:oxidized-thioredoxin oxidoreductase, EC 1.6.4.5, 1.8.1.9
   NADPH + H+ + trdox <-> NADP + trdrd  (cytosol)
   Genes: trxB [PF_RS07125]

8. 2'-Deoxyuridine 5'-triphosphate:oxydized-thioredoxin 2'-oxidoreductase, EC 1.17.4.2
   UTP + trdrd -> H2O + dUTP + trdox  (cytosol)
   Genes: PF_RS09955

9. UTP:ammonia ligase(ADP-forming), EC 6.3.4.2
   ATP + NH3 + UTP <-> ADP + Phosphate + CTP + 2 H+  (cytosol)
   Genes: pyrG [PF_RS09290]

10. CTP aminohydrolase, EC 3.5.4.13
   H2O + CTP + H+ -> NH3 + UTP  (cytosol)
   Genes: dcd [PF_RS10085]

11. UTP:L-glutamine amido-ligase (ADP-forming), EC 6.3.4.2
   H2O + ATP + L-Glutamine + UTP -> ADP + Phosphate + L-Glutamate + CTP + 2 H+  (cytosol)
   Genes: pyrG [PF_RS09290]

12. ATP:UDP phosphotransferase, EC 2.7.4.6
   ATP + UDP <-> ADP + UTP  (cytosol)
   Genes: ndk [PF_RS04675]

13. ATP:dCMP phosphotransferase, EC 2.7.4.14, 2.7.4.25
   ATP + H+ + dCMP <-> ADP + dCDP  (cytosol)
   Genes: cmk [PF_RS04120]

14. dCMP aminohydrolase, EC 3.5.4.12
   H2O + H+ + dCMP -> NH3 + dUMP  (cytosol)
   Genes: PF_RS08050

15. 5,10-methylenetetrahydrofolate,NADPH:dUMP C-methyltransferase, EC 2.1.1.148
   5-10-Methylenetetrahydrofolate + dUMP + FADH2 -> FAD + H+ + Tetrahydrofolate + dTMP  (cytosol)

16. ATP:dTMP phosphotransferase, EC 2.7.4.12, 2.7.4.13, 2.7.4.9
   ATP + H+ + dTMP <-> ADP + dTDP  (cytosol)
   Genes: tmk [PF_RS08735]

17. ATP:dTDP phosphotransferase, EC 2.7.4.6
   ATP + dTDP <-> ADP + TTP  (cytosol)
   Genes: ndk [PF_RS04675]

18. Orotidine-5'-phosphate:diphosphate phospho-alpha-D-ribosyl-transferase, EC 2.4.2.10
   PRPP + Orotate -> PPi + H+ + Orotidylic acid  (cytosol)
   Genes: pyrE [PF_RS05200] and PF_RS00195

19. orotidine-5'-phosphate carboxy-lyase (UMP-forming), EC 4.1.1.23
   H+ + Orotidylic acid -> CO2 + UMP  (cytosol)
   Genes: pyrF [PF_RS05590]

20. ATP:UMP phosphotransferase, EC 2.7.4.14, 2.7.4.22, 2.7.4.4
   ATP + H+ + UMP -> ADP + UDP  (cytosol)

21. (S)-Dihydroorotate amidohydrolase, EC 3.5.2.3
   H2O + S-Dihydroorotate <-> H+ + N-Carbamoyl-L-aspartate  (cytosol)
   Genes: PF_RS00960

22. ITP:cytidine 5'-phosphotransferase, EC 2.7.1.48
   ITP + Cytidine <-> CMP + H+ + IDP  (cytosol)
   Genes: cmk [PF_RS04120]

23. uracil hydro-lyase (adding D-ribose 5-phosphate;pseudouridine-5'-phosphate-forming), EC 3.2.-.-, 4.2.1.70
   Uracil + ribose-5-phosphate -> H2O + Pseudouridine 5'-phosphate  (cytosol)
   Genes: truA [PF_RS04620]

24. UMP:diphosphate phospho-alpha-D-ribosyltransferase, EC 2.4.2.9
   Uracil + PRPP -> PPi + H+ + UMP  (cytosol)
   Genes: upp [PF_RS06205]

25. hydrogen-carbonate:L-glutamine amido-ligase (ADP-forming, carbamate-phosphorylating), EC 6.3.5.5
   H2O + 2 ATP + L-Glutamine + H2CO3 -> 2 ADP + Phosphate + L-Glutamate + 2 H+ + Carbamoylphosphate  (cytosol)
   Genes: carB [PF_RS08655] and carA [PF_RS08650]

26. Carbamoyl-phosphate:L-aspartate carbamoyltransferase, EC 2.1.3.2
   L-Aspartate + Carbamoylphosphate -> Phosphate + H+ + N-Carbamoyl-L-aspartate  (cytosol)
   Genes: pyrB [PF_RS03060] or pyrI [PF_RS03055]